# Multi-process regulation > G-protein-dependent signalling

Organism: Zostera marina
Source: MapMan bin assignment (PLAZA 5.0)

Multi-process regulation > G-protein-dependent signalling > G-protein coupled receptor (GPCR) (1):
Zosma04g18580

Multi-process regulation > G-protein-dependent signalling > heterotrimeric G-protein complex (10):
- Zosma06g02540
- Zosma03g25710
- Zosma01g30410
- Zosma03g30990
- Zosma02g20000
- Zosma03g25500
- Zosma06g06910
- Zosma06g23500
- Zosma03g32850
- Zosma05g01250

Identifier: 27.9
Parent bin: Multi-process regulation
Child terms with annotated genes: Multi-process regulation > G-protein-dependent signalling > G-protein coupled receptor (GPCR) (1); Multi-process regulation > G-protein-dependent signalling > heterotrimeric G-protein complex (10)
